Pathway: Carbapenem biosynthesis - Polynucleobacter sp. SHI2
KEGG pathway poly00332
Organism: Polynucleobacter sp. SHI2 (Prokaryotes > Bacteria > Betaproteobacteria > Polynucleobacter)
Derived from the reference map by orthology, which does not show that the pathway is active here.
Class: Metabolism > Biosynthesis of other secondary metabolites

Carbapenems are broad-spectrum beta-lactam antibiotics, which are often considered as the antibiotics of last resort. A naturally occurring carbapenem, thienamycin, was first discovered in Streptomyces cattleya. This diagram shows how a simple carbapenem, carbapenem-3-carboxylate, is synthesized from malonyl-CoA and pyrroline-5-carboxylate. For structurally complex carbapenems, such as thienamycin, olivanic acid, epi-thienamycin and carbapenems of the OA-6129 group, uncertainty remains about the mechanism and timing for the inversion of the C-5 carbapenam bridgehead, the desaturation of the C-2/C-3 bond and the attachment of the C-2 and C-6 side chains.

## Reactions
L-Glutamate => L-Glutamyl 5-phosphate. ATP + L-Glutamate <=> ADP + L-Glutamyl 5-phosphate (R00239, EC 2.7.2.11). Catalysed by glutamate 5-kinase: PSHI2_02110.
L-Glutamyl 5-phosphate => L-Glutamate 5-semialdehyde. L-Glutamate 5-semialdehyde + Orthophosphate + NADP+ <=> L-Glutamyl 5-phosphate + NADPH + H+ (R03313, EC 1.2.1.41). Catalysed by glutamate-5-semialdehyde dehydrogenase: proA (PSHI2_02570).
